# DNA damage response > DNA damage sensing and signalling > DNA damage checkpoint activation > 9-1-1 DNA damage sensor complex > component RAD1-LIKE

Organism: Allium sativum
Source: MapMan bin assignment (PLAZA 5.0)

Genes assigned to this bin (2):
- Asa6G06610
- Asa7G04666

Identifier: 14.1.3.2.2
Parent bin: DNA damage response > DNA damage sensing and signalling > DNA damage checkpoint activation > 9-1-1 DNA damage sensor complex
